Organism: Shuttleworthella satelles DSM 14600. Proteins placed by automatic annotation (unreviewed entries).

Sub-pathway: nicotinate D-ribonucleotide from nicotinate
Step 1 of 1: nicotinate phosphoribosyltransferase (EC 6.3.4.21). Genes: pncB (GCWU000342_02281, C4GDV7)
  5-phospho-alpha-D-ribose 1-diphosphate + nicotinate + ATP + H2O = nicotinate beta-D-ribonucleotide + ADP + phosphate + diphosphate [RHEA:36163]

Sub-pathway: deamido-NAD(+) from nicotinate D-ribonucleotide
Step 1 of 1: nicotinate-nucleotide adenylyltransferase (EC 2.7.7.18); bis(5'-nucleosyl)-tetraphosphatase (symmetrical) (EC 3.6.1.41). Genes: nadD (GCWU000342_01169, C4GB68)
  nicotinate beta-D-ribonucleotide + ATP + H(+) = deamido-NAD(+) + diphosphate [RHEA:22860]
  P(1),P(4)-bis(5'-adenosyl) tetraphosphate + H2O = 2 ADP + 2 H(+) [RHEA:24252]

Sub-pathway: NAD(+) from deamido-NAD(+) (L-Gln route)
Step 1 of 1: NAD(+) synthase (glutamine-hydrolyzing) (EC 6.3.5.1). Genes: nadE (GCWU000342_00193, C4G821)
  deamido-NAD(+) + L-glutamine + ATP + H2O = L-glutamate + AMP + diphosphate + NAD(+) + H(+) [RHEA:24384]

Pathway: NAD(+) biosynthesis (cofactor biosynthesis) in Shuttleworthella satelles DSM 14600.
